Pathway: Alanine, aspartate and glutamate metabolism - Streptomyces avermitilis
KEGG pathway sma00250
Organism: Streptomyces avermitilis (Prokaryotes > Bacteria > Actinomycetota > Streptomyces)
Projected from a reference pathway through KEGG orthologs, so not all of it need apply to this organism.
Class: Metabolism > Amino acid metabolism

GABA (gamma-Aminobutyrate) shunt (module M00027, complete in this genome):
1) L-Glutamate => 4-Aminobutanoate. L-Glutamate <=> 4-Aminobutanoate + CO2 (R00261, EC 4.1.1.15). Catalysed by glutamate decarboxylase: gadB1 (SAVERM_3601), gadB2 (SAVERM_4655).
2) 4-Aminobutanoate <=> Succinate semialdehyde. 4-Aminobutanoate + 2-Oxoglutarate <=> Succinate semialdehyde + L-Glutamate (R01648, EC 2.6.1.19). Catalysed by 4-aminobutyrate aminotransferase: SAVERM_1952, SAVERM_7160; 4-aminobutyrate aminotransferase / (S)-3-amino-2-methylpropionate transaminase / 5-aminovalerate transaminase: gabT (SAVERM_2583).
3) Succinate semialdehyde => Succinate. Succinate semialdehyde + NAD+ + H2O <=> Succinate + NADH + H+ (R00713, EC 1.2.1.16). Catalysed by succinate-semialdehyde dehydrogenase / glutarate-semialdehyde dehydrogenase: gabD1 (SAVERM_5016), gabD2 (SAVERM_7134), gabD3 (SAVERM_7159). Alternatively: Succinate semialdehyde + NADP+ + H2O <=> Succinate + NADPH + H+ (R00714, EC 1.2.1.16, 1.2.1.79). Catalysed by succinate-semialdehyde dehydrogenase / glutarate-semialdehyde dehydrogenase: gabD1, gabD2, gabD3.

Further reactions:
* L-Glutamate <=> Ammonia + 2-Oxoglutarate. L-Glutamate + NAD+ + H2O <=> 2-Oxoglutarate + Ammonia + NADH + H+ (R00243, EC 1.4.1.2, 1.4.1.3). Catalysed by glutamate dehydrogenase (NAD(P)+): gdhA2 (SAVERM_1636); glutamate dehydrogenase: gdhA1 (SAVERM_5075).
* L-Glutamate <=> Ammonia + 2-Oxoglutarate. L-Glutamate + NADP+ + H2O <=> 2-Oxoglutarate + Ammonia + NADPH + H+ (R00248, EC 1.4.1.13, 1.4.1.3). Catalysed by glutamate dehydrogenase (NAD(P)+): gdhA2; glutamate synthase (NADPH) large chain: gltB (SAVERM_6189); glutamate synthase (NADPH) small chain: gltD1 (SAVERM_6190), gltD2 (SAVERM_6258).
* L-Glutamine + 2-Oxoglutarate => L-Glutamate. 2 L-Glutamate + NADP+ <=> L-Glutamine + 2-Oxoglutarate + NADPH + H+ (R00114, EC 1.4.1.13). Catalysed by glutamate synthase (NADPH) large chain: gltB; glutamate synthase (NADPH) small chain: gltD1, gltD2.
* L-Glutamate => L-Glutamine. ATP + L-Glutamate + Ammonia <=> ADP + Orthophosphate + L-Glutamine (R00253, EC 6.3.1.2). Catalysed by glutamine synthetase: glnA1 (SAVERM_5954), glnA2 (SAVERM_5997), glnA3 (SAVERM_6005), glnA4 (SAVERM_6725).
* L-Glutamine => Ammonia + L-Glutamate. L-Glutamine + H2O <=> L-Glutamate + Ammonia (R00256, EC 3.5.1.2, 6.3.5.5). Catalysed by glutaminase: glsA (SAVERM_1314); carbamoyl-phosphate synthase large subunit: carB (SAVERM_6867); carbamoyl-phosphate synthase small subunit: carA (SAVERM_6866); phosphoribosylformylglycinamidine synthase subunit PurQ / glutaminase: purQ (SAVERM_4139).
* L-Glutamine => Carbamoyl phosphate. 2 ATP + L-Glutamine + HCO3- + H2O <=> 2 ADP + Orthophosphate + L-Glutamate + Carbamoyl phosphate (R00575, EC 6.3.5.5). Catalysed by carbamoyl-phosphate synthase large subunit: carB; carbamoyl-phosphate synthase small subunit: carA.
* L-Glutamine => D-Glucosamine 6-phosphate. L-Glutamine + D-Fructose 6-phosphate <=> L-Glutamate + D-Glucosamine 6-phosphate (R00768, EC 2.6.1.16). Catalysed by glutamine---fructose-6-phosphate transaminase (isomerizing): glmS1 (SAVERM_4963), glmS2 (SAVERM_5265).
* L-Glutamine => 5-Phosphoribosylamine. 5-Phosphoribosylamine + Diphosphate + L-Glutamate <=> L-Glutamine + 5-Phospho-alpha-D-ribose 1-diphosphate + H2O (R01072, EC 2.4.2.14). Catalysed by amidophosphoribosyltransferase: purF (SAVERM_4135).
* (S)-1-Pyrroline-5-carboxylate <=> L-Glutamate. (S)-1-Pyrroline-5-carboxylate + NAD+ + 2 H2O <=> L-Glutamate + NADH + H+ (R00707, EC 1.2.1.88). Catalysed by 1-pyrroline-5-carboxylate dehydrogenase: rocA (SAVERM_2723).
* (S)-1-Pyrroline-5-carboxylate <=> L-Glutamate. (S)-1-Pyrroline-5-carboxylate + NADP+ + 2 H2O <=> L-Glutamate + NADPH + H+ (R00708, EC 1.2.1.88). Catalysed by 1-pyrroline-5-carboxylate dehydrogenase: rocA.
* L-Alanine <=> Pyruvate. L-Alanine + 2-Oxoglutarate <=> Pyruvate + L-Glutamate (R00258, EC 2.6.1.2). Catalysed by alanine-synthesizing transaminase: aspB1 (SAVERM_2008), aspB3 (SAVERM_3285).
* Pyruvate => L-Alanine. L-Alanine + NAD+ + H2O <=> Pyruvate + Ammonia + NADH + H+ (R00396, EC 1.4.1.1). Catalysed by alanine dehydrogenase: ald (SAVERM_6507).
* L-Aspartate <=> Oxaloacetate. L-Aspartate + 2-Oxoglutarate <=> Oxaloacetate + L-Glutamate (R00355, EC 2.6.1.1). Catalysed by aspartate aminotransferase: aspC1 (SAVERM_4907).
* L-Aspartate => Oxaloacetate. L-Aspartate + H2O + Oxygen <=> Oxaloacetate + Ammonia + Hydrogen peroxide (R00357, EC 1.4.3.16). Catalysed by L-aspartate oxidase: nadB (SAVERM_4688).
* L-Aspartate => Fumarate. L-Aspartate <=> Fumarate + Ammonia (R00490, EC 4.3.1.1). Catalysed by aspartate ammonia-lyase: aspA (SAVERM_1315).
* L-Aspartate <=> L-Asparagine. ATP + L-Aspartate + L-Glutamine + H2O <=> AMP + Diphosphate + L-Asparagine + L-Glutamate (R00578, EC 6.3.5.4). Catalysed by asparagine synthase (glutamine-hydrolysing): SAVERM_2197, mcjC1 (SAVERM_259), mcjC2 (SAVERM_5689).
* L-Aspartate => N6-(1,2-Dicarboxyethyl)-AMP. GTP + IMP + L-Aspartate <=> GDP + Orthophosphate + N6-(1,2-Dicarboxyethyl)-AMP (R01135, EC 6.3.4.4). Catalysed by adenylosuccinate synthase: purA (SAVERM_4547).
* N6-(1,2-Dicarboxyethyl)-AMP => Fumarate. N6-(1,2-Dicarboxyethyl)-AMP <=> Fumarate + AMP (R01083, EC 4.3.2.2). Catalysed by adenylosuccinate lyase: purB (SAVERM_7077).
* L-Aspartate => N-Carbamoyl-L-aspartate. Carbamoyl phosphate + L-Aspartate <=> Orthophosphate + N-Carbamoyl-L-aspartate (R01397, EC 2.1.3.2). Catalysed by aspartate carbamoyltransferase catalytic subunit: pyrB (SAVERM_6863).
* L-Aspartate => N-(L-Arginino)succinate. ATP + L-Citrulline + L-Aspartate <=> AMP + Diphosphate + N-(L-Arginino)succinate (R01954, EC 6.3.4.5). Catalysed by argininosuccinate synthase: argG2 (SAVERM_6778), argG1 (SAVERM_801).
* N-(L-Arginino)succinate => Fumarate. N-(L-Arginino)succinate <=> Fumarate + L-Arginine (R01086, EC 4.3.2.1). Catalysed by argininosuccinate lyase: argH (SAVERM_6779).

Compounds on the reference map, across all species:
Ammonia; Pyruvate; L-Glutamate; 2-Oxoglutarate; Oxaloacetate; L-Alanine; Succinate; L-Aspartate; L-Glutamine; Fumarate; L-Asparagine; Citrate; Carbamoyl phosphate; Succinate semialdehyde; 4-Aminobutanoate; D-Glucosamine 6-phosphate; D-Aspartate; N-Carbamoyl-L-aspartate; 2-Oxoglutaramate; N-Acetyl-L-aspartate; 2-Oxosuccinamate; 5-Phosphoribosylamine; N-(L-Arginino)succinate; N6-(1,2-Dicarboxyethyl)-AMP; (S)-1-Pyrroline-5-carboxylate; N-Acetylaspartylglutamate; beta-Citryl-L-glutamate; N-Acetylaspartylglutamylglutamate

Modules complete in this genome:
* GABA (gamma-Aminobutyrate) shunt (M00027)

Related pathways:
* Glycolysis / Gluconeogenesis; Citrate cycle (TCA cycle); Arginine biosynthesis; Purine metabolism; Pyrimidine metabolism; Glycine, serine and threonine metabolism; Monobactam biosynthesis; Lysine biosynthesis; Arginine and proline metabolism; Histidine metabolism; beta-Alanine metabolism; Cyanoamino acid metabolism; D-Amino acid metabolism; Glutathione metabolism; Amino sugar and nucleotide sugar metabolism; Pyruvate metabolism; Glyoxylate and dicarboxylate metabolism; Butanoate metabolism; C5-Branched dibasic acid metabolism; Nicotinate and nicotinamide metabolism; Pantothenate and CoA biosynthesis; Porphyrin metabolism; Nitrogen metabolism
